Organism: Desulfobulbus oralis HOT041ORNL, genome GCF_002952055.1 (Thermodesulfobacteriota); 4 of 11 orthologous groups of one pathway present.

- SsnA, Cytosine deaminase (COG0402; EC 3.5.4.1): CAY53_RS06305 (WP_104936410.1, 404 aa), CAY53_RS11970 (WP_104937295.1, 442 aa)
  cytosine + H2O + H(+) = uracil + NH4(+)
- Upp, Uracil phosphoribosyltransferase (COG0035; EC 2.4.2.9): CAY53_RS10465 (WP_104937056.1, 208 aa), CAY53_RS13090 (WP_219842713.1, 67 aa)
  UMP + diphosphate = 5-phospho-alpha-D-ribose 1-diphosphate + uracil
- PyrR, Uracil phosphoribosyltransferase (COG2065; EC 2.4.2.9): CAY53_RS12050 (WP_104937310.1, 178 aa)
  UMP + diphosphate = 5-phospho-alpha-D-ribose 1-diphosphate + uracil
- NrdA, Ribonucleotide reductase alpha subunit (COG0209; EC 1.17.4.1): CAY53_RS01915 (WP_104935702.1, 724 aa)
  a 2'-deoxyribonucleoside 5'-diphosphate + [thioredoxin]-disulfide + H2O = a ribonucleoside 5'-diphosphate + [thioredoxin]-dithiol
Not found in this genome: Cdd (COG0295), Udk (COG0572), DeoA (COG0213), NrdB (COG0208), Tdk (COG1435), Udp (COG2820), URH1 (COG1957)

Pathway or system: Pyrimidine salvage.
